Carbohydrate-active enzymes of one genome, by CAZy family (locus or protein name [GenBank protein]).
GlycosylTransferases (GT) in 3 proteins

GT2 (3): RSD73_02865 [WNV99867.1]; RSD73_03190 [WNV99927.1]; RSD73_00320 [WNW00254.1]

Name of this entry: Mycoplasmopsis bovis NX114.